MapMan bin: RNA processing > RNA modification > tRNA methylation > TRM6-TRM61 tRNA adenosine-methyltransferase complex
Species: Aegilops tauschii
Database: MapMan bin assignment (PLAZA 5.0)
Identifier: 16.5.7.1
Parent bin: RNA processing > RNA modification > tRNA methylation
Child terms with annotated genes: RNA processing > RNA modification > tRNA methylation > TRM6-TRM61 tRNA adenosine-methyltransferase complex > component TRM61 (1); RNA processing > RNA modification > tRNA methylation > TRM6-TRM61 tRNA adenosine-methyltransferase complex > component TRM6 (3)

RNA processing > RNA modification > tRNA methylation > TRM6-TRM61 tRNA adenosine-methyltransferase complex > component TRM61 (1):
AET2Gv20616500

RNA processing > RNA modification > tRNA methylation > TRM6-TRM61 tRNA adenosine-methyltransferase complex > component TRM6 (3):
- AET2Gv20006900
- AET2Gv20008600
- AET3Gv20046100
